Araha.14397s0002 targets
Arabidopsis halleri, PlantRegMap

Method: promoter motif matches that lie in conserved elements or pass the FunTFBS conservation filter

Targets with a functional binding site (FunTFBS) (22):
Araha.2190s0002, Araha.3111s0013, Araha.0602s0027, Araha.18750s0002, Araha.3806s0003, Araha.31503s0005, Araha.4309s0005, Araha.3515s0001, Araha.10656s0012, Araha.4414s0027, Araha.13428s0003, Araha.5144s0006, Araha.14295s0006, Araha.7109s0016, Araha.9877s0006, Araha.8175s0024, Araha.29289s0005, Araha.12364s0001, Araha.0138s0005, Araha.9536s0002, Araha.0897s0004, Araha.2190s0003

Targets with a motif in a conserved element (39):
Araha.0118s0008, Araha.10374s0001, Araha.10415s0005, Araha.10539s0007, Araha.10872s0001, Araha.1089s0010, Araha.11756s0281, Araha.12133s0011, Araha.12255s0006, Araha.1261s0008, Araha.14754s0003, Araha.1835s0017, Araha.18459s0018, Araha.22650s0007, Araha.23599s0006, Araha.24130s0005, Araha.2482s0001, Araha.2903s0001, Araha.2991s0004, Araha.3287s0010, Araha.3696s0005, Araha.37983s0005, Araha.4531s0001, Araha.4532s0003, Araha.4538s0008,
Araha.5366s0017, Araha.5588s0001, Araha.58822s0003, Araha.6213s0001, Araha.6394s0001, Araha.6808s0007, Araha.7406s0007, Araha.7513s0010, Araha.8092s0021, Araha.9041s0001, Araha.9041s0002, Araha.9118s0007, Araha.9274s0001, Araha.9312s0002
